# RNA degradation - Myxococcus virescens
KEGG pathway mvh03018
Organism: Myxococcus virescens (Prokaryotes > Bacteria > Myxococcota > Myxococcus)
The steps and any description are KEGG's general ones. This genome's genes are matched to them by orthology.
Only part of this genome's gene assignments is listed here.
Class: Genetic Information Processing > Folding, sorting and degradation

The correct processing, quality control and turnover of cellular RNA molecules are critical to many aspects in the expression of genetic information. In eukaryotes, two major pathways of mRNA decay exist and both pathways are initiated by poly(A) shortening of the mRNA. In the 5' to 3' pathway, this is followed by decapping which then permits the 5' to 3' exonucleolytic degradation of transcripts. In the 3' to 5' pathway, the exosome, a large multisubunit complex, plays a key role. The exosome exists in archaeal cells, too. In bacteria, endoribonuclease E, a key enzyme involved in RNA decay and processing, organizes a protein complex called degradosome. RNase E or R interacts with the phosphate-dependent exoribonuclease polynucleotide phosphorylase, DEAD-box helicases, and additional factors in the RNA-degrading complex.

## Genes
- ppk1 (ACN6A1_36385): polyphosphate kinase [K00937; EC 2.7.4.1]
- pnp (ACN6A1_25825): polyribonucleotide nucleotidyltransferase [K00962; EC 2.7.7.8]
- pcnB (ACN6A1_23700): poly(A) polymerase [K00970; EC 2.7.7.19]
- eno (ACN6A1_14310): enolase 1/2/3 [K01689; EC 4.2.1.11]
- rho (ACN6A1_08695): transcription termination factor Rho [K03628]
- rho (ACN6A1_24015): transcription termination factor Rho [K03628]
- groL (ACN6A1_12190): chaperonin GroEL [K04077; EC 5.6.1.7]
- groL (ACN6A1_14235): chaperonin GroEL [K04077; EC 5.6.1.7]
